A KEGG organism pathway
Organism: Hibiscus syriacus (Rose-of-Sharon) (Eukaryotes > Plants > Eudicots > Mallow family)
Projected from a reference pathway through KEGG orthologs, so not all of it need apply to this organism.

[Reaction sequence 1]
1. L-Aspartate => Iminoaspartate. L-Aspartate + Oxygen <=> Iminoaspartate + Hydrogen peroxide (R00481, EC 1.4.3.16). Catalysed by L-aspartate oxidase: 120144341, 120147620.
2. Iminoaspartate => Quinolinate. Quinolinate + 2 H2O + Orthophosphate <=> Iminoaspartate + Glycerone phosphate (R04292, EC 2.5.1.72). Catalysed by quinolinate synthase: 120151971.
3. Quinolinate => Nicotinate D-ribonucleotide. Nicotinate D-ribonucleotide + Diphosphate + CO2 <=> Quinolinate + 5-Phospho-alpha-D-ribose 1-diphosphate (R03348, EC 2.4.2.19). Catalysed by nicotinate-nucleotide pyrophosphorylase (carboxylating): 120133915, 120211522.
4. Nicotinate D-ribonucleotide <=> Deamino-NAD+. ATP + Nicotinate D-ribonucleotide <=> Diphosphate + Deamino-NAD+ (R03005, EC 2.7.7.1, 2.7.7.18). Catalysed by nicotinamide mononucleotide adenylyltransferase: 120179863, 120189324.
5. Deamino-NAD+ => NAD+. ATP + Deamino-NAD+ + L-Glutamine + H2O <=> AMP + Diphosphate + NAD+ + L-Glutamate (R00257, EC 6.3.5.1). Catalysed by NAD+ synthase (glutamine-hydrolysing): 120184959, 120207833.

[Further reactions]
* Nicotinate D-ribonucleotide <=> Nicotinate. Nicotinate D-ribonucleotide + Diphosphate + ADP + Orthophosphate <=> Nicotinate + 5-Phospho-alpha-D-ribose 1-diphosphate + ATP + H2O + H+ (R01724, EC 6.3.4.21). Catalysed by nicotinate phosphoribosyltransferase: 120127167, 120139373, 120152402, 120196968.
* Nicotinate D-ribonucleotide => Nicotinate D-ribonucleoside. Nicotinate D-ribonucleotide + H2O <=> Nicotinate D-ribonucleoside + Orthophosphate (R03346, EC 3.1.3.5). Catalysed by 5'/3'-nucleotidase: 120119314, 120137549, 120146924, 120151159, 120169414, 120179682, 120196130, 120210269.
* Nicotinate D-ribonucleoside => Nicotinate. Nicotinate D-ribonucleoside + H2O <=> Nicotinate + D-Ribose (R10046, EC 3.2.2.3). Catalysed by uridine nucleosidase: 120137254, 120180860, 120188093, 120214524.
* Deamino-NAD+ => Nicotinate D-ribonucleotide. Deamino-NAD+ + H2O <=> AMP + Nicotinate D-ribonucleotide (R03004, EC 3.6.1.22, 3.6.1.9). Catalysed by ectonucleotide pyrophosphatase/phosphodiesterase family member 1/3: 120124232, 120166625, 120192315, 120203894, 120218799; NAD+ diphosphatase: 120144538, 120161715, 120179360; ADP-ribose/NAD+ diphosphatase: 120119459, 120121807, 120126558, 120133183, 120141531, 120144952, 120147096, 120151229, 120164611, 120217192.
* Nicotinamide => Nicotinate. Nicotinamide + H2O <=> Nicotinate + Ammonia (R01268, EC 3.5.1.19). Catalysed by nicotinamidase: 120202140.
* NAD+ => Nicotinamide D-ribonucleotide. NAD+ + H2O <=> AMP + Nicotinamide D-ribonucleotide (R00103, EC 3.6.1.22, 3.6.1.9). Catalysed by ectonucleotide pyrophosphatase/phosphodiesterase family member 1/3: 120124232, 120166625, 120192315, 120203894, 120218799; NAD+ diphosphatase: 120144538, 120161715, 120179360; ADP-ribose/NAD+ diphosphatase: 120119459, 120121807, 120126558, 120133183, 120141531, 120144952, 120147096, 120151229, 120164611, 120217192.
* Nicotinamide D-ribonucleotide <=> NAD+. ATP + Nicotinamide D-ribonucleotide <=> Diphosphate + NAD+ (R00137, EC 2.7.7.1, 2.7.7.18). Catalysed by nicotinamide mononucleotide adenylyltransferase: 120179863, 120189324.
* NAD+ => NADP+. ATP + NAD+ <=> ADP + NADP+ (R00104, EC 2.7.1.23). Catalysed by NAD+ kinase: 120113616, 120127811, 120159077, 120160471, 120194423, 120195896, 120202944, 120211238.
* NAD+ => Nicotinamide. NAD+ + Histone N6-acetyl-L-lysine + H2O <=> Nicotinamide + Histone-L-lysine + O-Acetyl-ADP-ribose + H+ (R10633, EC 2.3.1.286). Catalysed by NAD-dependent protein deacetylase/lipoamidase sirtuin 4: 120176216; NAD-dependent protein deacetylase sirtuin 6: 120121829.
* NAD+ => Nicotinamide. NAD+ + Protein N6-acetyl-L-lysine + H2O <=> Nicotinamide + Protein lysine + O-Acetyl-ADP-ribose + H+ (R10634, EC 2.3.1.286). Catalysed by NAD-dependent protein deacetylase/lipoamidase sirtuin 4: 120176216; NAD-dependent protein deacetylase sirtuin 6: 120121829.
* Nicotinamide D-ribonucleotide => Nicotinamide-beta-riboside. Nicotinamide D-ribonucleotide + H2O <=> Nicotinamide-beta-riboside + Orthophosphate (R02323, EC 3.1.3.5). Catalysed by 5'/3'-nucleotidase: 120119314, 120137549, 120146924, 120151159, 120169414, 120179682, 120196130, 120210269.
* Nicotinamide-beta-riboside => Nicotinamide. Nicotinamide-beta-riboside + H2O <=> Nicotinamide + D-Ribose (R01273, EC 3.2.2.3). Catalysed by uridine nucleosidase: 120137254, 120180860, 120188093, 120214524.

Name of this pathway: Nicotinate and nicotinamide metabolism - Hibiscus syriacus (Rose-of-Sharon)
KEGG pathway hsyr00760
Class: Metabolism > Metabolism of cofactors and vitamins

[Modules complete in this genome]
* NAD biosynthesis, aspartate => quinolinate => NAD (M00115)
